# Nutrient uptake > nitrogen assimilation > nitrate uptake system

Organism: Sorghum bicolor
Source: MapMan bin assignment (PLAZA 5.0)

Nutrient uptake > nitrogen assimilation > nitrate uptake system > nitrate transceptor (NRT1.1) (3):
LOC8058104, LOC8059535, LOC8067856

Nutrient uptake > nitrogen assimilation > nitrate uptake system > signalling factor (NRG2) (1):
LOC8055638

Nutrient uptake > nitrogen assimilation > nitrate uptake system > nitrate-CPK-NLP signalling network (1):
LOC8077550

Nutrient uptake > nitrogen assimilation > nitrate uptake system > nitrate transporter (NRT2) (5):
LOC8078590, LOC8085190, LOC8069516, LOC8066510, LOC8085192

Nutrient uptake > nitrogen assimilation > nitrate uptake system > regulatory factor (NRT3) (2):
- LOC8073590 (probable high-affinity nitrate transporter-activating protein 2.2)
- LOC8070606 (high-affinity nitrate transporter-activating protein 2.1)

Identifier: 25.1.2
Parent bin: Nutrient uptake > nitrogen assimilation
Child terms with annotated genes: Nutrient uptake > nitrogen assimilation > nitrate uptake system > nitrate transceptor (NRT1.1) (3); Nutrient uptake > nitrogen assimilation > nitrate uptake system > signalling factor (NRG2) (1); Nutrient uptake > nitrogen assimilation > nitrate uptake system > nitrate-CPK-NLP signalling network (1); Nutrient uptake > nitrogen assimilation > nitrate uptake system > nitrate transporter (NRT2) (5); Nutrient uptake > nitrogen assimilation > nitrate uptake system > regulatory factor (NRT3) (2)
